1,4-dihydroxy-2-naphthoate biosynthesis in Hymenobacter mucosus

Class: Quinol/quinone metabolism. Proteins placed by automatic annotation (unreviewed entries).

Sub-pathway: 1,4-dihydroxy-2-naphthoate from chorismate
Step 2 of 7: 2-succinyl-5-enolpyruvyl-6-hydroxy-3-cyclohexene-1-carboxylic-acid synthase (EC 2.2.1.9). Genes: menD (SAMN06269173_104433, A0A238XWF5)
  isochorismate + 2-oxoglutarate + H(+) = 5-enolpyruvoyl-6-hydroxy-2-succinyl-cyclohex-3-ene-1-carboxylate + CO2 [RHEA:25593]
Step 6 of 7: 1,4-dihydroxy-2-naphthoyl-CoA synthase (EC 4.1.3.36). Genes: menB (SAMN06269173_104434, A0A238XV79)
  2-succinylbenzoyl-CoA + H(+) = 1,4-dihydroxy-2-naphthoyl-CoA + H2O [RHEA:26562]
